Fatty acid biosynthesis in Holospora undulata HU1

Class: Lipid metabolism. Proteins placed by automatic annotation (unreviewed entries).

Member: enoyl-[acyl-carrier-protein] reductase (NADH) (EC 1.3.1.9). Genes: K737_300309 (A0A061JGR4)
  a 2,3-saturated acyl-[ACP] + NAD(+) = a (2E)-enoyl-[ACP] + NADH + H(+) [RHEA:10240]
Member: beta-ketoacyl-[acyl-carrier-protein] synthase I (EC 2.3.1.41); beta-ketoacyl-[acyl-carrier-protein] synthase II (EC 2.3.1.179). Genes: K737_300241 (A0A061JGQ9)
  a fatty acyl-[ACP] + malonyl-[ACP] + H(+) = a 3-oxoacyl-[ACP] + holo-[ACP] + CO2 [RHEA:22836]
  (9Z)-hexadecenoyl-[ACP] + malonyl-[ACP] + H(+) = 3-oxo-(11Z)-octadecenoyl-[ACP] + holo-[ACP] + CO2 [RHEA:55040]
Other members. Genes: acpP (K737_300240, A0A061JGV1), K737_300157 (A0A061JID1)
